Gut microbiome atlas model msp_0642: Aminoacyl-tRNA biosynthesis
Organism: Proteobacteria bacterium CAG:495 (metagenomic species pangenome msp_0642)
17 reactions.
The model file names no subsystems; reactions are grouped by the subsystem or pathway that their identifiers have in BiGG, VMH, KEGG or MetaCyc, so a group may be only a fragment of its pathway.

- ATP + H+ + L-Tyrosine + tRNA(Tyr) -> PPi + AMP + L-Tyrosyl-tRNA(Tyr) in the cytosol. L-Tyrosine:tRNA(Tyr) ligase (AMP-forming) (EC 6.1.1.1), no gene assigned.
- ATP + L-Alanine + H+ + tRNA(Ala) -> PPi + AMP + L-Alanyl-tRNA in the cytosol. L-Alanine:tRNA(Ala) ligase (AMP-forming) (EC 6.1.1.7), no gene assigned.
- ATP + L-Arginine + H+ + tRNA(Arg) -> PPi + AMP + L-Arginyl-tRNA in the cytosol. L-Arginine:tRNA(Arg) ligase (AMP-forming) (EC 6.1.1.19), no gene assigned.
- ATP + H+ + L-Asparagine + tRNA(Asn) -> PPi + AMP + Asn-tRNA(Asn) in the cytosol. L-Asparagine:tRNA(Asn) ligase (AMP-forming) (EC 6.1.1.22), no gene assigned.
- ATP + H+ + L-Cysteine + tRNA(Cys) -> PPi + AMP + L-Cysteinyl-tRNA(Cys) in the cytosol. L-Cysteine:tRNA(Cys) ligase (AMP-forming) (EC 6.1.1.16), no gene assigned.
- ATP + Glycine + H+ + tRNA(Gly) -> PPi + AMP + Glycyl-tRNA(Gly) in the cytosol. Glycine:tRNA(Gly) ligase (AMP-forming) (EC 6.1.1.14), no gene assigned.
- ATP + H+ + L-Histidine + tRNA(His) -> PPi + AMP + L-Histidyl-tRNA(His) in the cytosol. L-Histidine:tRNA(His) ligase (AMP-forming) (EC 6.1.1.21), no gene assigned.
- ATP + H+ + L-Isoleucine + tRNA(Ile) -> PPi + AMP + L-Isoleucyl-tRNA(Ile) in the cytosol. L-Isoleucine:tRNA(Ile) ligase (AMP-forming) (EC 6.1.1.5), no gene assigned.
- ATP + H+ + L-Leucine + tRNA(Leu) -> PPi + AMP + L-Leucyl-tRNA in the cytosol. L-Leucine:tRNA(Leu) ligase (AMP-forming) (EC 6.1.1.4), no gene assigned.
- ATP + L-Methionine + H+ + tRNA(Met) -> PPi + AMP + L-Methionyl-tRNA in the cytosol. L-Methionine:tRNAMet ligase (AMP-forming) (EC 6.1.1.10), no gene assigned.
- ATP + L-Phenylalanine + H+ + tRNA(Phe) -> PPi + AMP + L-Phenylalanyl-tRNA(Phe) in the cytosol. L-Phenylalanine:tRNA(Ala) ligase (AMP-forming) (EC 6.1.1.20), no gene assigned.
- ATP + H+ + L-Proline + tRNA(Pro) -> PPi + AMP + L-Prolyl-tRNA(Pro) in the cytosol. L-Proline:tRNA(Pro) ligase (AMP-forming) (EC 6.1.1.15), no gene assigned.
- ATP + L-Serine + tRNA(Ser) -> PPi + AMP + L-Seryl-tRNA(Ser) in the cytosol. L-Serine:tRNA(Ser) ligase (AMP-forming) (EC 6.1.1.11), no gene assigned.
- ATP + L-Threonine + tRNA(Thr) -> PPi + AMP + L-Threonyl-tRNA(Thr) in the cytosol. L-Threonine:tRNA(Thr) ligase (AMP-forming) (EC 6.1.1.3), no gene assigned.
- ATP + L-Tryptophan + H+ + tRNA(Trp) -> PPi + AMP + L-Tryptophanyl-tRNA(Trp) in the cytosol. L-Tryptophan -tRNA(Trp) ligase (AMP-forming) (EC 6.1.1.2), no gene assigned.
- ATP + H+ + L-Valine + tRNA(Val) -> PPi + AMP + L-Valyl-tRNA(Val) in the cytosol. L-Valine:tRNAVal ligase (AMP-forming) (EC 6.1.1.9), no gene assigned.
- ATP + L-Aspartate + H+ + tRNA(Asp) -> PPi + AMP + L-Aspartyl-tRNA(Asp) in the cytosol. L-Aspartate:tRNA(Asp) ligase (AMP-forming) (EC 6.1.1.12, 6.1.1.23), no gene assigned.